Tetrahydrofolate biosynthesis in Mycobacterium florentinum

Class: Cofactor biosynthesis. Proteins placed by automatic annotation (unreviewed entries).

Sub-pathway: 2-amino-4-hydroxy-6-hydroxymethyl-7,8-dihydropteridine diphosphate from 7,8-dihydroneopterin triphosphate
Step 3 of 4: dihydroneopterin aldolase (EC 4.1.2.25); 7,8-dihydroneopterin oxygenase (EC 1.13.11.81). Genes: AWC05_26200 (A0A1X1U356)
  7,8-dihydroneopterin = 6-hydroxymethyl-7,8-dihydropterin + glycolaldehyde [RHEA:10540]
  7,8-dihydroneopterin + O2 = 7,8-dihydroxanthopterin + glycolaldehyde + formate + H(+) [RHEA:45332]
Step 4 of 4: 2-amino-4-hydroxy-6-hydroxymethyldihydropteridine diphosphokinase (EC 2.7.6.3). Genes: AWC05_26205 (A0A1X1U377)
  6-hydroxymethyl-7,8-dihydropterin + ATP = (7,8-dihydropterin-6-yl)methyl diphosphate + AMP + H(+) [RHEA:11412]

Sub-pathway: 7,8-dihydrofolate from 2-amino-4-hydroxy-6-hydroxymethyl-7,8-dihydropteridine diphosphate and 4-aminobenzoate
Step 1 of 2: dihydropteroate synthase (EC 2.5.1.15). Genes: AWC05_26195 (A0A1X1U2Q5)
  (7,8-dihydropterin-6-yl)methyl diphosphate + 4-aminobenzoate = 7,8-dihydropteroate + diphosphate [RHEA:19949]

Sub-pathway: 5,6,7,8-tetrahydrofolate from 7,8-dihydrofolate
Step 1 of 1: dihydrofolate reductase (EC 1.5.1.3). Genes: AWC05_07160 (A0A1X1TUP3)
  (6S)-5,6,7,8-tetrahydrofolate + NADP(+) = 7,8-dihydrofolate + NADPH + H(+) [RHEA:15009]

Not placed at a step:
Other members. Genes: AWC05_15600 (A0A1X1UFH4)
